A KEGG organism pathway
Organism: Mixta intestinalis (Prokaryotes > Bacteria > Enterobacteria > Mixta)
Projected from a reference pathway through KEGG orthologs, so not all of it need apply to this organism.

## Reaction sequence 1
(1) L-Glutamate => L-Glutamyl-tRNA(Glu). tRNA(Glu) + L-Glutamate + ATP <=> L-Glutamyl-tRNA(Glu) + Diphosphate + AMP (R05578, EC 6.1.1.17). Catalysed by glutamyl-tRNA synthetase: gltX (C7M51_02246).
(2) L-Glutamyl-tRNA(Glu) => (S)-4-Amino-5-oxopentanoate. L-Glutamyl-tRNA(Glu) + NADPH + H+ <=> (S)-4-Amino-5-oxopentanoate + tRNA(Glu) + NADP+ (R04109, EC 1.2.1.70). Catalysed by glutamyl-tRNA reductase: hemA (C7M51_01091).
(3) (S)-4-Amino-5-oxopentanoate => 5-Aminolevulinate. 5-Aminolevulinate <=> (S)-4-Amino-5-oxopentanoate (R02272, EC 5.4.3.8). Catalysed by glutamate-1-semialdehyde 2,1-aminomutase: hemL (C7M51_00116).
(4) 5-Aminolevulinate => Porphobilinogen. 2 5-Aminolevulinate <=> Porphobilinogen + 2 H2O (R00036, EC 4.2.1.24). Catalysed by porphobilinogen synthase: hemB (C7M51_03749).
(5) Porphobilinogen => Hydroxymethylbilane. 4 Porphobilinogen + H2O <=> Hydroxymethylbilane + 4 Ammonia (R00084, EC 2.5.1.61). Catalysed by hydroxymethylbilane synthase: hemC (C7M51_03199).
(6) Hydroxymethylbilane => Uroporphyrinogen III. Hydroxymethylbilane <=> Uroporphyrinogen III + H2O (R03165, EC 4.2.1.75). Catalysed by uroporphyrinogen-III synthase: hemD (C7M51_03200).
(7) Uroporphyrinogen III => Coproporphyrinogen III. Uroporphyrinogen III <=> Coproporphyrinogen III + 4 CO2 (R03197, EC 4.1.1.37). Catalysed by uroporphyrinogen decarboxylase: hemE (C7M51_03118).
(8) Coproporphyrinogen III => Protoporphyrinogen IX. Coproporphyrinogen III + Oxygen <=> Protoporphyrinogen IX + 2 CO2 + 2 H2O (R03220, EC 1.3.3.3). Catalysed by coproporphyrinogen III oxidase: hemF (C7M51_02277). Alternatively: Coproporphyrinogen III + 2 S-Adenosyl-L-methionine <=> Protoporphyrinogen IX + 2 CO2 + 2 L-Methionine + 2 5'-Deoxyadenosine (R06895, EC 1.3.98.3). Catalysed by oxygen-independent coproporphyrinogen III oxidase: hemN_2 (C7M51_03439), hemN (C7M51_04358).
(9) Protoporphyrinogen IX => Protoporphyrin. Protoporphyrinogen IX + 3 Quinone <=> Protoporphyrin + 3 Hydroquinone (R09489, EC 1.3.5.3). Catalysed by menaquinone-dependent protoporphyrinogen oxidase: hemG (C7M51_03153).
(10) Protoporphyrin => Heme. Protoporphyrin + Fe2+ <=> Heme + 2 H+ (R00310, EC 4.98.1.1). Catalysed by protoporphyrin/coproporphyrin ferrochelatase: hemH (C7M51_00439).

## Reaction sequence 2
(1) L-Glutamyl-tRNA(Glu) => (S)-4-Amino-5-oxopentanoate. Reaction R04109 (hemA), as in step 2 of reaction sequence 1.
(2) (S)-4-Amino-5-oxopentanoate => 5-Aminolevulinate. Reaction R02272 (hemL), as in step 3 of reaction sequence 1.
(3) 5-Aminolevulinate => Porphobilinogen. Reaction R00036 (hemB), as in step 4 of reaction sequence 1.
(4) Porphobilinogen => Hydroxymethylbilane. Reaction R00084 (hemC), as in step 5 of reaction sequence 1.
(5) Hydroxymethylbilane => Uroporphyrinogen III. Reaction R03165 (hemD), as in step 6 of reaction sequence 1.
(6) Uroporphyrinogen III => Precorrin 2. 2 S-Adenosyl-L-methionine + Uroporphyrinogen III <=> 2 S-Adenosyl-L-homocysteine + Precorrin 2 (R03194, EC 2.1.1.107). Catalysed by uroporphyrin-III C-methyltransferase / precorrin-2 dehydrogenase / sirohydrochlorin ferrochelatase: cysG_2 (C7M51_03866), cysG_1 (C7M51_02532); uroporphyrin-III C-methyltransferase: hemX (C7M51_03201).
(7) Precorrin 2 => Sirohydrochlorin. Precorrin 2 + NAD+ <=> Sirohydrochlorin + NADH + H+ (R03947, EC 1.3.1.76). Catalysed by uroporphyrin-III C-methyltransferase / precorrin-2 dehydrogenase / sirohydrochlorin ferrochelatase: cysG_2, cysG_1.
(8) Sirohydrochlorin => Siroheme. Siroheme + 2 H+ <=> Fe2+ + Sirohydrochlorin (R02864, EC 4.99.1.4). Catalysed by uroporphyrin-III C-methyltransferase / precorrin-2 dehydrogenase / sirohydrochlorin ferrochelatase: cysG_2, cysG_1.

## Further reactions
- Cob(II)yrinate a,c diamide => Adenosyl cobyrinate a,c diamide. 2 ATP + 2 Cob(II)yrinate a,c diamide + [Reduced NADPH---hemoprotein reductase] <=> 2 Triphosphate + 2 Adenosyl cobyrinate a,c diamide + [Oxidized NADPH---hemoprotein reductase] (R12184, EC 2.5.1.17). Catalysed by cob(I)alamin adenosyltransferase: btuR (C7M51_01427).
- Coproporphyrin III => Fe-coproporphyrin III. Fe-coproporphyrin III + 2 H+ <=> Coproporphyrin III + Fe2+ (R11329, EC 4.99.1.9). Catalysed by protoporphyrin/coproporphyrin ferrochelatase: hemH.
- Cob(I)yrinate a,c diamide => Adenosyl cobyrinate a,c diamide. Cob(I)yrinate a,c diamide + ATP <=> Adenosyl cobyrinate a,c diamide + Triphosphate (R05220, EC 2.5.1.17). Catalysed by cob(I)alamin adenosyltransferase: btuR.
- Uroporphyrinogen I => Coproporphyrinogen I. Uroporphyrinogen I <=> Coproporphyrinogen I + 4 CO2 (R04972, EC 4.1.1.37). Catalysed by uroporphyrinogen decarboxylase: hemE.
- Fe2+ => Fe3+. Oxygen + 4 Fe2+ + 4 H+ <=> 4 Fe3+ + 2 H2O (R00078, EC 1.16.3.1). Catalysed by bacterioferritin: bfr (C7M51_03907).
- Heme => Heme O. Heme + H2O + trans,trans-Farnesyl diphosphate <=> Heme O + Diphosphate (R07411, EC 2.5.1.141). Catalysed by heme o synthase: cyoE (C7M51_00396).
- Cob(I)alamin => Cobamide coenzyme. ATP + Cob(I)alamin <=> Triphosphate + Cobamide coenzyme (R01492, EC 2.5.1.17). Catalysed by cob(I)alamin adenosyltransferase: btuR.
- Cobinamide => Adenosyl cobinamide. ATP + Cobinamide <=> Triphosphate + Adenosyl cobinamide (R07268, EC 2.5.1.17). Catalysed by cob(I)alamin adenosyltransferase: btuR.

Name of this pathway: Porphyrin metabolism - Mixta intestinalis
KEGG pathway mint00860
Class: Metabolism > Metabolism of cofactors and vitamins

Porphyrins are a group of chemical compounds with the backbone ring structure consisting of four linked pyrrole units. Metal complexes of porphyrins, as well as those of corrinoids with the one-carbon shorter ring structure, play important biological roles. They include iron-containing heme, magnesium-containing chlorophyll, nickel-containing coenzyme F430 and cobalt-containing cobamide (such as vitamin B12 coenzyme) as shown in this map.

## Modules complete in this genome
- Heme biosynthesis, plants and bacteria, glutamate => heme (M00121)
- Siroheme biosynthesis, glutamyl-tRNA => siroheme (M00846)
